Menaquinone biosynthesis in Pseudolactococcus insecticola

Class: Quinol/quinone metabolism. Proteins placed by automatic annotation (unreviewed entries).

Other members. Genes: yjhB (Hs20B_00720, A0A6A0B5W2)
